Organism: Glycine soja
Source: PlantRegMap
Method: promoter motif matches that lie in conserved elements or pass the FunTFBS conservation filter

Targets with a functional binding site (FunTFBS) (6):
glysoja_007976, glysoja_010449, glysoja_012911, glysoja_018195, glysoja_020621, glysoja_023000

Targets with a motif in a conserved element (37):
glysoja_000489, glysoja_000703, glysoja_004054, glysoja_004394, glysoja_004810, glysoja_004862, glysoja_005999, glysoja_006137, glysoja_006912, glysoja_008255, glysoja_008271, glysoja_012746, glysoja_014780, glysoja_017819, glysoja_018956, glysoja_019737, glysoja_023965, glysoja_025056, glysoja_025232, glysoja_026529, glysoja_027097, glysoja_027655, glysoja_028421, glysoja_028584, glysoja_029627,
glysoja_033817, glysoja_036782, glysoja_037014, glysoja_037092, glysoja_037143, glysoja_037189, glysoja_041650, glysoja_043327, glysoja_043912, glysoja_044688, glysoja_047556, glysoja_048806

Regulon: glysoja_013845 targets
